Pathway: Nicotinate and nicotinamide metabolism - Pipistrellus kuhlii (Kuhl's pipistrelle)
KEGG pathway pkl00760
Organism: Pipistrellus kuhlii (Kuhl's pipistrelle) (Eukaryotes > Animals > Mammals > Chiroptera)
The steps and any description are KEGG's general ones. This genome's genes are matched to them by orthology.
Class: Metabolism > Metabolism of cofactors and vitamins

[NAD biosynthesis, aspartate => quinolinate => NAD (module M00115, partly present)]
1. L-Aspartate => Iminoaspartate. L-Aspartate + NAD+ <=> Iminoaspartate + NADH + H+ (R07410, EC 1.4.1.21). Catalysed by aspartate dehydrogenase: ASPDH (118718775). Alternatively: L-Aspartate + NADP+ <=> Iminoaspartate + NADPH + H+ (R07407, EC 1.4.1.21). Catalysed by aspartate dehydrogenase: ASPDH.
2. Iminoaspartate => Quinolinate. Reaction R04292. No gene is listed for this step.
3. Quinolinate => Nicotinate D-ribonucleotide. Nicotinate D-ribonucleotide + Diphosphate + CO2 <=> Quinolinate + 5-Phospho-alpha-D-ribose 1-diphosphate (R03348, EC 2.4.2.19). Catalysed by nicotinate-nucleotide pyrophosphorylase (carboxylating): QPRT (118704896).
4. Nicotinate D-ribonucleotide <=> Deamino-NAD+. ATP + Nicotinate D-ribonucleotide <=> Diphosphate + Deamino-NAD+ (R03005, EC 2.7.7.1, 2.7.7.18). Catalysed by nicotinamide mononucleotide adenylyltransferase: NMNAT3 (118715284), NMNAT2 (118721247), NMNAT1 (118731921).
5. Deamino-NAD+ => NAD+. ATP + Deamino-NAD+ + L-Glutamine + H2O <=> AMP + Diphosphate + NAD+ + L-Glutamate (R00257, EC 6.3.5.1). Catalysed by NAD+ synthase (glutamine-hydrolysing): NADSYN1 (118721872).

[Further reactions]
- Nicotinate D-ribonucleotide <=> Nicotinate. Nicotinate D-ribonucleotide + Diphosphate + ADP + Orthophosphate <=> Nicotinate + 5-Phospho-alpha-D-ribose 1-diphosphate + ATP + H2O + H+ (R01724, EC 6.3.4.21). Catalysed by nicotinate phosphoribosyltransferase: NAPRT (118718608).
- Nicotinate D-ribonucleotide => Nicotinate D-ribonucleoside. Nicotinate D-ribonucleotide + H2O <=> Nicotinate D-ribonucleoside + Orthophosphate (R03346, EC 3.1.3.5). Catalysed by 5'-nucleotidase: NT5C (118704439), 118717066, NT5C2 (118718908), NT5C1A (118724052); 5'-nucleotidase: NT5E (118705319).
- Nicotinate D-ribonucleoside <=> Nicotinate. Nicotinate D-ribonucleoside + Orthophosphate <=> Nicotinate + alpha-D-Ribose 1-phosphate + H+ (R02295, EC 2.4.2.1). Catalysed by purine-nucleoside phosphorylase: PNP (118724284).
- Nicotinate D-ribonucleoside => Nicotinate D-ribonucleotide. Nicotinate D-ribonucleotide + ADP <=> Nicotinate D-ribonucleoside + ATP (R03347, EC 2.7.1.173). Catalysed by nicotinamide/nicotinate riboside kinase: NMRK1 (118716476), NMRK2 (118731375).
- Deamino-NAD+ => Nicotinate D-ribonucleotide. Deamino-NAD+ + H2O <=> AMP + Nicotinate D-ribonucleotide (R03004, EC 3.6.1.22, 3.6.1.9). Catalysed by ectonucleotide pyrophosphatase/phosphodiesterase family member 1/3: ENPP1 (118705475), ENPP3 (118705831); NAD+ diphosphatase: NUDT12 (118703533), NUDT13 (118718875).
- NAD+ => Nicotinamide. NAD+ + H2O <=> Nicotinamide + ADP-ribose (R00102, EC 3.2.2.6). Catalysed by ADP-ribosyl cyclase 1: CD38 (118708737); ADP-ribosyl cyclase 2: BST1 (118725690); NAD(+) hydrolase SARM1: SARM1 (118702528).
- Nicotinamide => 1-Methylnicotinamide. S-Adenosyl-L-methionine + Nicotinamide + H+ <=> S-Adenosyl-L-homocysteine + 1-Methylnicotinamide (R01269, EC 2.1.1.1). Catalysed by nicotinamide N-methyltransferase: NNMT (118713157).
- 1-Methylnicotinamide => N1-Methyl-4-pyridone-5-carboxamide. 1-Methylnicotinamide + Oxygen + H2O <=> N1-Methyl-4-pyridone-5-carboxamide + Hydrogen peroxide + H+ (R04085, EC 1.2.3.1). Catalysed by aldehyde oxidase: 118709128, 118709266.
- 1-Methylnicotinamide => N1-Methyl-2-pyridone-5-carboxamide. 1-Methylnicotinamide + Oxygen + H2O <=> N1-Methyl-2-pyridone-5-carboxamide + Hydrogen peroxide + H+ (R08408, EC 1.2.3.1). Catalysed by aldehyde oxidase: 118709128, 118709266.
- NAD+ => Nicotinamide D-ribonucleotide. NAD+ + H2O <=> AMP + Nicotinamide D-ribonucleotide (R00103, EC 3.6.1.22, 3.6.1.9). Catalysed by ectonucleotide pyrophosphatase/phosphodiesterase family member 1/3: ENPP1, ENPP3; NAD+ diphosphatase: NUDT12, NUDT13.
- Nicotinamide D-ribonucleotide <=> NAD+. ATP + Nicotinamide D-ribonucleotide <=> Diphosphate + NAD+ (R00137, EC 2.7.7.1, 2.7.7.18). Catalysed by nicotinamide mononucleotide adenylyltransferase: NMNAT3, NMNAT2, NMNAT1.
- NAD+ => NADP+. ATP + NAD+ <=> ADP + NADP+ (R00104, EC 2.7.1.23). Catalysed by NAD+ kinase: NADK2 (118703715), NADK (118732024).
- NADP+ => Nicotinamide. NADP+ + Nicotinate <=> Nicotinamide + Nicotinic acid adenine dinucleotide phosphate (R00119, EC 2.4.99.20). Catalysed by ADP-ribosyl cyclase 1: CD38; ADP-ribosyl cyclase 2: BST1.
- NAD+ => Nicotinamide. NAD+ + Histone N6-acetyl-L-lysine + H2O <=> Nicotinamide + Histone-L-lysine + O-Acetyl-ADP-ribose + H+ (R10633, EC 2.3.1.286). Catalysed by NAD-dependent protein deacetylase sirtuin 1: SIRT1 (118719190); NAD-dependent protein deacetylase sirtuin 2: SIRT2 (118702446); NAD-dependent protein deacetylase sirtuin 3: SIRT3 (118713658); NAD-dependent protein deacetylase/lipoamidase sirtuin 4: SIRT4 (118725610); NAD-dependent protein deacetylase sirtuin 5: SIRT5 (118724742); NAD-dependent protein deacetylase sirtuin 6: SIRT6 (118731367); NAD-dependent protein deacetylase sirtuin 7: SIRT7 (118704524).
- NAD+ => Nicotinamide. NAD+ + Protein N6-acetyl-L-lysine + H2O <=> Nicotinamide + Protein lysine + O-Acetyl-ADP-ribose + H+ (R10634, EC 2.3.1.286). Catalysed by NAD-dependent protein deacetylase sirtuin 1: SIRT1; NAD-dependent protein deacetylase sirtuin 2: SIRT2; NAD-dependent protein deacetylase sirtuin 3: SIRT3; NAD-dependent protein deacetylase/lipoamidase sirtuin 4: SIRT4; NAD-dependent protein deacetylase sirtuin 5: SIRT5; NAD-dependent protein deacetylase sirtuin 6: SIRT6; NAD-dependent protein deacetylase sirtuin 7: SIRT7.
- NAD+ <=> NADP+. NADPH + NAD+ + H+ <=> NADP+ + NADH + H+ (R13176, EC 7.1.1.1). Catalysed by proton-translocating NAD(P)+ transhydrogenase: NNT (118703102).
- Nicotinamide D-ribonucleotide <=> Nicotinamide. Nicotinamide D-ribonucleotide + Diphosphate <=> Nicotinamide + 5-Phospho-alpha-D-ribose 1-diphosphate (R01271, EC 2.4.2.12). Catalysed by nicotinamide phosphoribosyltransferase: NAMPT (118714405).
- Nicotinamide D-ribonucleotide => Nicotinamide-beta-riboside. Nicotinamide D-ribonucleotide + H2O <=> Nicotinamide-beta-riboside + Orthophosphate (R02323, EC 3.1.3.5). Catalysed by 5'-nucleotidase: NT5C, 118717066, NT5C2, NT5C1A; 5'-nucleotidase: NT5E.
- Nicotinamide-beta-riboside <=> Nicotinamide. Nicotinamide-beta-riboside + Orthophosphate <=> Nicotinamide + alpha-D-Ribose 1-phosphate (R02294, EC 2.4.2.1). Catalysed by purine-nucleoside phosphorylase: PNP.
- Nicotinamide-beta-riboside => Nicotinamide D-ribonucleotide. ATP + Nicotinamide-beta-riboside <=> ADP + Nicotinamide D-ribonucleotide (R02324, EC 2.7.1.22). Catalysed by nicotinamide/nicotinate riboside kinase: NMRK1, NMRK2.

[Modules complete in this genome]
- NAD biosynthesis, tryptophan => quinolinate => NAD (M00912)
